# Riboflavin metabolism - Christiangramia forsetii
KEGG pathway gfo00740
Organism: Christiangramia forsetii (Prokaryotes > Bacteria > Bacteroidota > Christiangramia)
Genes are placed on KEGG's reference pathway by orthology. The organism may not use every step.
Class: Metabolism > Metabolism of cofactors and vitamins

Riboflavin biosynthesis, plants and bacteria, GTP => riboflavin/FMN/FAD (module M00125, partly present):
Step 1: GTP => 2,5-Diamino-6-(5-phospho-D-ribosylamino)pyrimidin-4(3H)-one. GTP + 4 H2O <=> Formate + 2,5-Diamino-6-(5-phospho-D-ribosylamino)pyrimidin-4(3H)-one + 2 Orthophosphate (R00425, EC 3.5.4.25). Catalysed by 3,4-dihydroxy 2-butanone 4-phosphate synthase / GTP cyclohydrolase II: ribA (GFO_2186).
Step 2: 2,5-Diamino-6-(5-phospho-D-ribosylamino)pyrimidin-4(3H)-one => 5-Amino-6-(5'-phosphoribosylamino)uracil. 2,5-Diamino-6-(5-phospho-D-ribosylamino)pyrimidin-4(3H)-one + H2O <=> 5-Amino-6-(5'-phosphoribosylamino)uracil + Ammonia (R03459, EC 3.5.4.26). Catalysed by diaminohydroxyphosphoribosylaminopyrimidine deaminase / 5-amino-6-(5-phosphoribosylamino)uracil reductase: ribD (GFO_0635).
Step 3: 5-Amino-6-(5'-phosphoribosylamino)uracil => 5-Amino-6-(5'-phospho-D-ribitylamino)uracil. 5-Amino-6-(5'-phospho-D-ribitylamino)uracil + NADP+ <=> 5-Amino-6-(5'-phosphoribosylamino)uracil + NADPH + H+ (R03458, EC 1.1.1.193). Catalysed by diaminohydroxyphosphoribosylaminopyrimidine deaminase / 5-amino-6-(5-phosphoribosylamino)uracil reductase: ribD.
Step 4: 5-Amino-6-(5'-phospho-D-ribitylamino)uracil => 5-Amino-6-(1-D-ribitylamino)uracil. Reaction R07280. No gene is listed for this step.
Step 5: New starting compound: D-Ribulose 5-phosphate => L-3,4-Dihydroxybutan-2-one 4-phosphate. D-Ribulose 5-phosphate <=> L-3,4-Dihydroxybutan-2-one 4-phosphate + Formate (R07281, EC 4.1.99.12). Catalysed by 3,4-dihydroxy 2-butanone 4-phosphate synthase / GTP cyclohydrolase II: ribA.
Step 6: 5-Amino-6-(1-D-ribitylamino)uracil + L-3,4-Dihydroxybutan-2-one 4-phosphate => 6,7-Dimethyl-8-(D-ribityl)lumazine. 5-Amino-6-(1-D-ribitylamino)uracil + L-3,4-Dihydroxybutan-2-one 4-phosphate <=> 6,7-Dimethyl-8-(D-ribityl)lumazine + 2 H2O + Orthophosphate (R04457, EC 2.5.1.78). Catalysed by 6,7-dimethyl-8-ribityllumazine synthase: ribH (GFO_0795).
Step 7: 6,7-Dimethyl-8-(D-ribityl)lumazine => Riboflavin. 2 6,7-Dimethyl-8-(D-ribityl)lumazine <=> Riboflavin + 5-Amino-6-(1-D-ribitylamino)uracil (R00066, EC 2.5.1.9). Catalysed by riboflavin synthase: ribE (GFO_3338).
Step 8: Riboflavin => FMN. ATP + Riboflavin <=> ADP + FMN (R00549, EC 2.7.1.26). Catalysed by riboflavin kinase / FMN adenylyltransferase: ribF_ribC (GFO_3504).
Step 9: FMN => FAD. ATP + FMN <=> Diphosphate + FAD (R00161, EC 2.7.7.2). Catalysed by riboflavin kinase / FMN adenylyltransferase: ribF_ribC.

Compounds on the reference map, across all species:
FAD; GTP; FMN; D-Ribulose 5-phosphate; Dimethylallyl diphosphate; Riboflavin; Ribitol; Reduced riboflavin; 5-Amino-6-(5'-phosphoribosylamino)uracil; 2,5-Diamino-6-(5-phospho-D-ribosylamino)pyrimidin-4(3H)-one; FADH2; Prenol; Lumichrome; Reduced FMN; Dimethylbenzimidazole; 6,7-Dimethyl-8-(D-ribityl)lumazine; 5-Amino-6-(5'-phospho-D-ribitylamino)uracil; 5-Amino-6-(1-D-ribitylamino)uracil; 7-Hydroxy-6-methyl-8-ribityllumazine; L-3,4-Dihydroxybutan-2-one 4-phosphate; 2-Amino-5-formylamino-6-(5-phospho-D-ribosylamino)pyrimidin-4(3H)-one; 2,5-Diamino-6-(5-phospho-D-ribitylamino)pyrimidin-4(3H)-one; Dimethylallyl phosphate; Prenylated FMNH2

Related pathways:
Pentose phosphate pathway; Pentose and glucuronate interconversions; Purine metabolism; Porphyrin metabolism; Terpenoid backbone biosynthesis
